L-cysteine biosynthesis in Haladaptatus litoreus

Class: Amino-acid biosynthesis. Proteins placed by automatic annotation (unreviewed entries).

Other members. Genes: SAMN05421858_3055 (A0A1N7CJU9)
